Fatty acid biosynthesis in Lacibacter sediminis

Class: Lipid metabolism. Proteins placed by automatic annotation (unreviewed entries).

Member: beta-ketoacyl-[acyl-carrier-protein] synthase III (EC 2.3.1.180). Genes: fabH (H4075_20555, A0A7G5XG19), fabH (H4075_04125, A0A7G5XIU3)
  malonyl-[ACP] + acetyl-CoA + H(+) = 3-oxobutanoyl-[ACP] + CO2 + CoA [RHEA:12080]
Member: 3-oxoacyl-[acyl-carrier-protein] reductase (EC 1.1.1.100). Genes: fabG (H4075_01130, A0A7G5XH77)
  a (3R)-hydroxyacyl-[ACP] + NADP(+) = a 3-oxoacyl-[ACP] + NADPH + H(+) [RHEA:17397]
Member: beta-ketoacyl-[acyl-carrier-protein] synthase I (EC 2.3.1.41); beta-ketoacyl-[acyl-carrier-protein] synthase II (EC 2.3.1.179). Genes: fabF (H4075_02690, A0A7G5XI21)
  a fatty acyl-[ACP] + malonyl-[ACP] + H(+) = a 3-oxoacyl-[ACP] + holo-[ACP] + CO2 [RHEA:22836]
  (9Z)-hexadecenoyl-[ACP] + malonyl-[ACP] + H(+) = 3-oxo-(11Z)-octadecenoyl-[ACP] + holo-[ACP] + CO2 [RHEA:55040]
Other members. Genes: accB (H4075_14480, A0A7G5XCS8), acpP (H4075_02685, A0A7G5XI20)
